L-phenylalanine biosynthesis in Campylobacter iguaniorum

Class: Amino-acid biosynthesis. Proteins placed by automatic annotation (unreviewed entries).

Sub-pathway: phenylpyruvate from prephenate
Step 1 of 1: prephenate dehydratase (EC 4.2.1.51); chorismate mutase (EC 5.4.99.5). Genes: pheA (CIG1485E_0283, A0A076FE83)
  prephenate + H(+) = 3-phenylpyruvate + CO2 + H2O [RHEA:21648]
  chorismate = prephenate [RHEA:13897]
